Protein translocation > peroxisome > PEX19 insertion system
Schrenkiella parvula, MapMan bin assignment (PLAZA 5.0)

Identifier: 23.4.2
Parent bin: Protein translocation > peroxisome
Child terms with annotated genes: Protein translocation > peroxisome > PEX19 insertion system > chaperone component PEX19 (2); Protein translocation > peroxisome > PEX19 insertion system > membrane anchor component PEX3 (2); Protein translocation > peroxisome > PEX19 insertion system > PEX3-recruiting component PEX16 (1)

Protein translocation > peroxisome > PEX19 insertion system > chaperone component PEX19 (2):
Sp3g02480, Sp6g26670

Protein translocation > peroxisome > PEX19 insertion system > membrane anchor component PEX3 (2):
- Sp1g35610
- Sp3g16270

Protein translocation > peroxisome > PEX19 insertion system > PEX3-recruiting component PEX16 (1):
Sp4g27730
